AMP biosynthesis via salvage pathway in Spiroplasma mirum ATCC 29335

Class: Purine metabolism. Proteins placed by automatic annotation (unreviewed entries).

Sub-pathway: AMP from ADP
Step 1 of 1: adenylate kinase (EC 2.7.4.3). Genes: adk (P344_01780, W0GKG7)
  AMP + ATP = 2 ADP [RHEA:12973]

Sub-pathway: AMP from adenine
Step 1 of 1: adenine phosphoribosyltransferase (EC 2.4.2.7). Genes: apt (P344_02910, W0GPB7)
  AMP + diphosphate = 5-phospho-alpha-D-ribose 1-diphosphate + adenine [RHEA:16609]
